AMP biosynthesis via salvage pathway in Alishewanella aestuarii B11

Class: Purine metabolism. Proteins placed by automatic annotation (unreviewed entries).

Sub-pathway: AMP from ADP
Step 1 of 1: adenylate kinase (EC 2.7.4.3). Genes: adk (AEST_09820, J1QKN5)
  AMP + ATP = 2 ADP [RHEA:12973]

Sub-pathway: AMP from adenine
Step 1 of 1: adenine phosphoribosyltransferase (EC 2.4.2.7). Genes: apt (AEST_09760, J1YDY4)
  AMP + diphosphate = 5-phospho-alpha-D-ribose 1-diphosphate + adenine [RHEA:16609]
